A KEGG organism pathway
Organism: Herpailurus yagouaroundi (jaguarundi) (Eukaryotes > Animals > Mammals > Carnivora)
Genes are placed on KEGG's reference pathway by orthology. The organism may not use every step.

Reaction sequence 1 (genes listed for only part of it):
(1) 5-Phospho-alpha-D-ribose 1-diphosphate + L-Glutamine => 5-Phosphoribosylamine. 5-Phosphoribosylamine + Diphosphate + L-Glutamate <=> L-Glutamine + 5-Phospho-alpha-D-ribose 1-diphosphate + H2O (R01072, EC 2.4.2.14). Catalysed by amidophosphoribosyltransferase: PPAT (121035370).
(2) 5-Phosphoribosylamine => 5'-Phosphoribosylglycinamide. ATP + 5-Phosphoribosylamine + Glycine <=> ADP + Orthophosphate + 5'-Phosphoribosylglycinamide (R04144, EC 6.3.4.13). Catalysed by phosphoribosylamine--glycine ligase / phosphoribosylglycinamide formyltransferase / phosphoribosylformylglycinamidine cyclo-ligase: GART (121035984).
(3) 5'-Phosphoribosylglycinamide => 5'-Phosphoribosyl-N-formylglycinamide. 10-Formyltetrahydrofolate + 5'-Phosphoribosylglycinamide <=> Tetrahydrofolate + 5'-Phosphoribosyl-N-formylglycinamide (R04325, EC 2.1.2.2). Catalysed by phosphoribosylamine--glycine ligase / phosphoribosylglycinamide formyltransferase / phosphoribosylformylglycinamidine cyclo-ligase: GART.
(4) 5'-Phosphoribosyl-N-formylglycinamide => 2-(Formamido)-N1-(5'-phosphoribosyl)acetamidine. ATP + 5'-Phosphoribosyl-N-formylglycinamide + L-Glutamine + H2O <=> ADP + Orthophosphate + 2-(Formamido)-N1-(5'-phosphoribosyl)acetamidine + L-Glutamate (R04463, EC 6.3.5.3). Catalysed by phosphoribosylformylglycinamidine synthase: PFAS (121015943).
(5) 2-(Formamido)-N1-(5'-phosphoribosyl)acetamidine => Aminoimidazole ribotide. ATP + 2-(Formamido)-N1-(5'-phosphoribosyl)acetamidine <=> ADP + Orthophosphate + Aminoimidazole ribotide (R04208, EC 6.3.3.1). Catalysed by phosphoribosylamine--glycine ligase / phosphoribosylglycinamide formyltransferase / phosphoribosylformylglycinamidine cyclo-ligase: GART.
(6) Aminoimidazole ribotide => 5-Carboxyamino-1-(5-phospho-D-ribosyl)imidazole. Reaction R07404. No gene is listed for this step.
(7) 5-Carboxyamino-1-(5-phospho-D-ribosyl)imidazole <=> 1-(5-Phospho-D-ribosyl)-5-amino-4-imidazolecarboxylate. Reaction R07405. No gene is listed for this step.
- Alternative to steps 6-7: Aminoimidazole ribotide <=> 1-(5-Phospho-D-ribosyl)-5-amino-4-imidazolecarboxylate. 1-(5-Phospho-D-ribosyl)-5-amino-4-imidazolecarboxylate <=> Aminoimidazole ribotide + CO2 (R04209, EC 4.1.1.21). Catalysed by phosphoribosylaminoimidazole carboxylase / phosphoribosylaminoimidazole-succinocarboxamide synthase: PAICS (121035341).
(8) 1-(5-Phospho-D-ribosyl)-5-amino-4-imidazolecarboxylate <=> 1-(5'-Phosphoribosyl)-5-amino-4-(N-succinocarboxamide)-imidazole. ATP + 1-(5-Phospho-D-ribosyl)-5-amino-4-imidazolecarboxylate + L-Aspartate <=> ADP + Orthophosphate + 1-(5'-Phosphoribosyl)-5-amino-4-(N-succinocarboxamide)-imidazole (R04591, EC 6.3.2.6). Catalysed by phosphoribosylaminoimidazole carboxylase / phosphoribosylaminoimidazole-succinocarboxamide synthase: PAICS.
(9) 1-(5'-Phosphoribosyl)-5-amino-4-(N-succinocarboxamide)-imidazole <=> 1-(5'-Phosphoribosyl)-5-amino-4-imidazolecarboxamide. 1-(5'-Phosphoribosyl)-5-amino-4-(N-succinocarboxamide)-imidazole <=> Fumarate + 1-(5'-Phosphoribosyl)-5-amino-4-imidazolecarboxamide (R04559, EC 4.3.2.2). Catalysed by adenylosuccinate lyase: ADSL (121040304).
(10) 1-(5'-Phosphoribosyl)-5-amino-4-imidazolecarboxamide => 1-(5'-Phosphoribosyl)-5-formamido-4-imidazolecarboxamide. 10-Formyltetrahydrofolate + 1-(5'-Phosphoribosyl)-5-amino-4-imidazolecarboxamide <=> Tetrahydrofolate + 1-(5'-Phosphoribosyl)-5-formamido-4-imidazolecarboxamide (R04560, EC 2.1.2.3). Catalysed by phosphoribosylaminoimidazolecarboxamide formyltransferase / IMP cyclohydrolase: ATIC (121031027).
(11) 1-(5'-Phosphoribosyl)-5-formamido-4-imidazolecarboxamide <=> IMP. IMP + H2O <=> 1-(5'-Phosphoribosyl)-5-formamido-4-imidazolecarboxamide (R01127, EC 3.5.4.10). Catalysed by phosphoribosylaminoimidazolecarboxamide formyltransferase / IMP cyclohydrolase: ATIC.

Reaction sequence 2:
(1) AMP => IMP. AMP + H2O <=> IMP + Ammonia (R00181, EC 3.5.4.6). Catalysed by AMP deaminase: AMPD3 (121018226), AMPD2 (121027632), AMPD1 (121027735).
(2) IMP => Inosine. IMP + H2O <=> Inosine + Orthophosphate (R01126, EC 3.1.3.5). Catalysed by 5'-nucleotidase: NT5M (121015736), NT5C (121017902), NT5C1A (121026907), NT5C2 (121037176), NT5C1B (121044148), NT5DC4 (121044531); 5'-nucleotidase: NT5E (121029744).
(3) From the substrate of step 1: AMP => Adenosine. AMP + H2O <=> Adenosine + Orthophosphate (R00183, EC 3.1.3.5). Catalysed by 5'-nucleotidase: NT5M, NT5C, NT5C1A, NT5C2, NT5C1B, NT5DC4; 5'-nucleotidase: NT5E.
(4) Adenosine => Inosine. Adenosine + H2O <=> Inosine + Ammonia (R01560, EC 3.5.4.4). Catalysed by adenosine deaminase: ADA (121012149); purine-nucleoside/S-methyl-5'-thioadenosine phosphorylase / adenosine deaminase: LACC1 (121012998); adenosine deaminase CECR1: ADA2 (121021919).
(5) Inosine <=> Hypoxanthine. Inosine + Orthophosphate <=> Hypoxanthine + alpha-D-Ribose 1-phosphate (R01863, EC 2.4.2.1). Catalysed by purine-nucleoside phosphorylase: PNP (121031404); purine-nucleoside/S-methyl-5'-thioadenosine phosphorylase / adenosine deaminase: LACC1.
(6) Hypoxanthine => Xanthine. Hypoxanthine + NAD+ + H2O <=> Xanthine + NADH + H+ (R01768, EC 1.17.1.4). Catalysed by xanthine dehydrogenase/oxidase: XDH (121044311). Alternatively: Hypoxanthine + Oxygen + H2O <=> Xanthine + Hydrogen peroxide (R01769, EC 1.17.3.2). Catalysed by xanthine dehydrogenase/oxidase: XDH.
(7) Xanthine => Urate. Xanthine + NAD+ + H2O <=> Urate + NADH + H+ (R02103, EC 1.17.1.4). Catalysed by xanthine dehydrogenase/oxidase: XDH. Alternatively: Xanthine + H2O + Oxygen <=> Urate + Hydrogen peroxide (R02107, EC 1.17.3.2). Catalysed by xanthine dehydrogenase/oxidase: XDH.

Reaction sequence 3:
(1) IMP => N6-(1,2-Dicarboxyethyl)-AMP. GTP + IMP + L-Aspartate <=> GDP + Orthophosphate + N6-(1,2-Dicarboxyethyl)-AMP (R01135, EC 6.3.4.4). Catalysed by adenylosuccinate synthase: ADSS2 (121015120), ADSS1 (121032359).
(2) N6-(1,2-Dicarboxyethyl)-AMP => AMP. N6-(1,2-Dicarboxyethyl)-AMP <=> Fumarate + AMP (R01083, EC 4.3.2.2). Catalysed by adenylosuccinate lyase: ADSL.
(3) AMP <=> ADP. ATP + AMP <=> 2 ADP (R00127, EC 2.7.4.3). Catalysed by adenylate kinase: 121021369, AK2 (121025682), AK4 (121027257), AK5 (121027343), AK7 (121032412), AK1 (121035032), AK8 (121035147); adenylate kinase: AK6 (121014880); adenylate/nucleoside-diphosphate kinase: AK9 (121029880). Alternatively: Nucleoside triphosphate + AMP <=> NDP + ADP (R00333, EC 2.7.4.10). Catalysed by nucleoside-triphosphate--adenylate kinase: 121010861, AK3 (121013702).
(4) ADP <=> ATP. ATP + NDP <=> ADP + Nucleoside triphosphate (R00331, EC 2.7.4.6). Catalysed by nucleoside-diphosphate kinase: NME6 (121011154), NME7 (121015054), NME3 (121019713), NME4 (121019787), 121024112, NME1 (121044778); adenylate/nucleoside-diphosphate kinase: AK9.

Reaction sequence 4:
(1) IMP => Xanthosine 5'-phosphate. IMP + NAD+ + H2O <=> Xanthosine 5'-phosphate + NADH + H+ (R01130, EC 1.1.1.205). Catalysed by IMP dehydrogenase: IMPDH2 (121011178), IMPDH1 (121028376).
(2) Xanthosine 5'-phosphate => GMP. ATP + Xanthosine 5'-phosphate + Ammonia <=> AMP + Diphosphate + GMP (R01230, EC 6.3.5.2). Catalysed by GMP synthase (glutamine-hydrolysing): GMPS (121033883). Alternatively: ATP + Xanthosine 5'-phosphate + L-Glutamine + H2O <=> AMP + Diphosphate + GMP + L-Glutamate (R01231, EC 6.3.5.2). Catalysed by GMP synthase (glutamine-hydrolysing): GMPS.
(3) GMP <=> GDP. ATP + GMP <=> ADP + GDP (R00332, EC 2.7.4.8). Catalysed by guanylate kinase: GUK1 (121016687).
(4) GDP <=> GTP. ATP + GDP <=> ADP + GTP (R00330, EC 2.7.4.6). Catalysed by nucleoside-diphosphate kinase: NME6, NME7, NME3, NME4, 121024112, NME1; adenylate/nucleoside-diphosphate kinase: AK9.

Reaction sequence 5:
(1) GMP => Guanosine. GMP + H2O <=> Guanosine + Orthophosphate (R01227, EC 3.1.3.5). Catalysed by 5'-nucleotidase: NT5M, NT5C, NT5C1A, NT5C2, NT5C1B, NT5DC4; 5'-nucleotidase: NT5E.
(2) Guanosine <=> Guanine. Guanosine + Orthophosphate <=> Guanine + alpha-D-Ribose 1-phosphate (R02147, EC 2.4.2.1). Catalysed by purine-nucleoside phosphorylase: PNP; purine-nucleoside/S-methyl-5'-thioadenosine phosphorylase / adenosine deaminase: LACC1.
(3) Guanine => Xanthine. Guanine + H2O <=> Xanthine + Ammonia (R01676, EC 3.5.4.3). Catalysed by guanine deaminase: GDA (121013633).
(4) Xanthine => Urate. Reaction R02103 (XDH), as in step 7 of reaction sequence 2. Alternatively: Reaction R02107 (XDH), as in step 7 of reaction sequence 2.

Reaction sequence 6:
(1) ADP => dADP. dADP + Thioredoxin disulfide + H2O <=> Thioredoxin + ADP (R02017, EC 1.17.4.1). Catalysed by ribonucleoside-diphosphate reductase subunit M1: RRM1 (121039212); ribonucleoside-diphosphate reductase subunit M2: RRM2B (121042800), RRM2 (121044087).
(2) dADP <=> dATP. ATP + dADP <=> ADP + dATP (R01137, EC 2.7.4.6). Catalysed by nucleoside-diphosphate kinase: NME6, NME7, NME3, NME4, 121024112, NME1; adenylate/nucleoside-diphosphate kinase: AK9.
(3) New starting compound: GDP => dGDP. dGDP + Thioredoxin disulfide + H2O <=> GDP + Thioredoxin (R02019, EC 1.17.4.1). Catalysed by ribonucleoside-diphosphate reductase subunit M1: RRM1; ribonucleoside-diphosphate reductase subunit M2: RRM2B, RRM2.
(4) dGDP <=> dGTP. ATP + dGDP <=> ADP + dGTP (R01857, EC 2.7.4.6). Catalysed by nucleoside-diphosphate kinase: NME6, NME7, NME3, NME4, 121024112, NME1; adenylate/nucleoside-diphosphate kinase: AK9.
(5) New starting compound: CDP => dCDP. dCDP + Thioredoxin disulfide + H2O <=> Thioredoxin + CDP (R02024, EC 1.17.4.1). Catalysed by ribonucleoside-diphosphate reductase subunit M1: RRM1; ribonucleoside-diphosphate reductase subunit M2: RRM2B, RRM2.
(6) dCDP => dCTP. ATP + dCDP <=> ADP + dCTP (R02326, EC 2.7.4.6). Catalysed by nucleoside-diphosphate kinase: NME6, NME7, NME3, NME4, 121024112, NME1; adenylate/nucleoside-diphosphate kinase: AK9.
(7) New starting compound: UDP => dUDP. dUDP + Thioredoxin disulfide + H2O <=> Thioredoxin + UDP (R02018, EC 1.17.4.1). Catalysed by ribonucleoside-diphosphate reductase subunit M1: RRM1; ribonucleoside-diphosphate reductase subunit M2: RRM2B, RRM2.
(8) dUDP => dUTP. ATP + dUDP <=> ADP + dUTP (R02331, EC 2.7.4.6). Catalysed by nucleoside-diphosphate kinase: NME6, NME7, NME3, NME4, 121024112, NME1; adenylate/nucleoside-diphosphate kinase: AK9.

Reaction sequence 7 (genes listed for only part of it):
(1) Xanthine => Urate. Reaction R02103 (XDH), as in step 7 of reaction sequence 2. Alternatively: Reaction R02107 (XDH), as in step 7 of reaction sequence 2.
(2) Urate => 5-Hydroxyisourate. Urate + Oxygen + H2O <=> 5-Hydroxyisourate + Hydrogen peroxide (R02106, EC 1.7.3.3). Catalysed by urate oxidase: 121027381.
(3) 5-Hydroxyisourate => 5-Hydroxy-2-oxo-4-ureido-2,5-dihydro-1H-imidazole-5-carboxylate. 5-Hydroxyisourate + H2O <=> 5-Hydroxy-2-oxo-4-ureido-2,5-dihydro-1H-imidazole-5-carboxylate (R06601, EC 3.5.2.17). Catalysed by 5-hydroxyisourate hydrolase: 121009967.
(4) 5-Hydroxy-2-oxo-4-ureido-2,5-dihydro-1H-imidazole-5-carboxylate => (S)-Allantoin. 5-Hydroxy-2-oxo-4-ureido-2,5-dihydro-1H-imidazole-5-carboxylate <=> (S)-Allantoin + CO2 (R06604, EC 4.1.1.97). Catalysed by 2-oxo-4-hydroxy-4-carboxy-5-ureidoimidazoline decarboxylase: URAD (121012778).
(5) (S)-Allantoin <=> Allantoate. Reaction R02425. No gene is listed for this step.
(6) Allantoate <=> Urea. Allantoate + H2O <=> (S)-Ureidoglycolate + Urea (R02422, EC 3.5.3.4). Catalysed by allantoicase: ALLC (121044046).

Further reactions:
- D-Ribose 5-phosphate => 5-Phospho-alpha-D-ribose 1-diphosphate. ATP + D-Ribose 5-phosphate <=> AMP + 5-Phospho-alpha-D-ribose 1-diphosphate (R01049, EC 2.7.6.1). Catalysed by ribose-phosphate pyrophosphokinase: 121010483, PRPS2 (121025186), PRPS1 (121025701), PRPS1L1 (121028659).
- 1-(5'-Phosphoribosyl)-5-amino-4-imidazolecarboxamide <=> 5-Amino-4-imidazolecarboxyamide. 1-(5'-Phosphoribosyl)-5-amino-4-imidazolecarboxamide + Diphosphate <=> 5-Amino-4-imidazolecarboxyamide + 5-Phospho-alpha-D-ribose 1-diphosphate (R04378, EC 2.4.2.7). Catalysed by adenine phosphoribosyltransferase: APRT (121009929).
- Hypoxanthine => IMP. IMP + Diphosphate <=> Hypoxanthine + 5-Phospho-alpha-D-ribose 1-diphosphate (R01132, EC 2.4.2.8). Catalysed by hypoxanthine phosphoribosyltransferase: HPRT1 (121025588), 121034992.
- Adenine <=> Deoxyadenosine. Deoxyadenosine + Orthophosphate <=> Adenine + 2-Deoxy-D-ribose 1-phosphate (R02557, EC 2.4.2.1). Catalysed by purine-nucleoside phosphorylase: PNP.
- Deoxyadenosine => dAMP. ATP + Deoxyadenosine <=> ADP + dAMP (R02089, EC 2.7.1.76). Catalysed by deoxycitidine/deoxyadenosine/deoxyguanosine kinase: DCK (121034655).
- dAMP <=> dADP. ATP + dAMP <=> ADP + dADP (R01547, EC 2.7.4.3). Catalysed by adenylate kinase: 121021369, AK2, AK4, AK5, AK7, AK1, AK8; adenylate kinase: AK6; adenylate/nucleoside-diphosphate kinase: AK9.
- dAMP <=> Deoxyadenosine. dAMP + H2O <=> Deoxyadenosine + Orthophosphate (R02088, EC 3.1.3.5, 3.1.3.89). Catalysed by 5'-nucleotidase: NT5M, NT5C, NT5C1A, NT5C2, NT5C1B, NT5DC4; 5'-deoxynucleotidase: HDDC2 (121030008); 5'-nucleotidase: NT5E.
- Deoxyadenosine => Deoxyinosine. Deoxyadenosine + H2O <=> Deoxyinosine + Ammonia (R02556, EC 3.5.4.4). Catalysed by adenosine deaminase: ADA; adenosine deaminase CECR1: ADA2.
- Deoxyinosine <=> Hypoxanthine. Deoxyinosine + Orthophosphate <=> Hypoxanthine + 2-Deoxy-D-ribose 1-phosphate (R02748, EC 2.4.2.1). Catalysed by purine-nucleoside phosphorylase: PNP.
- Adenine => 8-Hydroxyadenine. Adenine + NAD+ + H2O <=> 8-Hydroxyadenine + NADH + H+ (R12987, EC 1.17.1.4). Catalysed by xanthine dehydrogenase/oxidase: XDH.
- 8-Hydroxyadenine => 2,8-Dihydroxyadenine. 8-Hydroxyadenine + NAD+ + H2O <=> 2,8-Dihydroxyadenine + NADH + H+ (R12988, EC 1.17.1.4). Catalysed by xanthine dehydrogenase/oxidase: XDH.
- 8-Hydroxyadenine => 2,8-Dihydroxyadenine. 8-Hydroxyadenine + H2O + Oxygen <=> 2,8-Dihydroxyadenine + Hydrogen peroxide (R12990, EC 1.17.3.2). Catalysed by xanthine dehydrogenase/oxidase: XDH.
- Adenine => 8-Hydroxyadenine. Adenine + H2O + Oxygen <=> 8-Hydroxyadenine + Hydrogen peroxide (R12989, EC 1.17.3.2). Catalysed by xanthine dehydrogenase/oxidase: XDH.
- AMP <=> Adenine. AMP + Diphosphate <=> Adenine + 5-Phospho-alpha-D-ribose 1-diphosphate (R00190, EC 2.4.2.7). Catalysed by adenine phosphoribosyltransferase: APRT.
- Adenosine <=> AMP. ATP + Adenosine <=> ADP + AMP (R00185, EC 2.7.1.20). Catalysed by adenosine kinase: ADK (121036812).
- Adenosine <=> Adenine. Adenosine + Orthophosphate <=> Adenine + alpha-D-Ribose 1-phosphate (R01561, EC 2.4.2.1). Catalysed by purine-nucleoside phosphorylase: PNP; purine-nucleoside/S-methyl-5'-thioadenosine phosphorylase / adenosine deaminase: LACC1.
- Xanthine => Xanthosine 5'-phosphate. Xanthosine 5'-phosphate + Diphosphate <=> Xanthine + 5-Phospho-alpha-D-ribose 1-diphosphate (R02142, EC 2.4.2.8). Catalysed by hypoxanthine phosphoribosyltransferase: HPRT1, 121034992.
- Xanthosine 5'-phosphate => Xanthosine. Xanthosine 5'-phosphate + H2O <=> Xanthosine + Orthophosphate (R02719, EC 3.1.3.5). Catalysed by 5'-nucleotidase: NT5M, NT5C, NT5C1A, NT5C2, NT5C1B, NT5DC4; 5'-nucleotidase: NT5E.
- Xanthosine <=> Xanthine. Xanthosine + Orthophosphate <=> Xanthine + alpha-D-Ribose 1-phosphate (R02297, EC 2.4.2.1). Catalysed by purine-nucleoside phosphorylase: PNP.
- ADP => AMP. ADP + H2O <=> AMP + Orthophosphate (R00122, EC 3.6.1.5). Catalysed by apyrase: ENTPD8 (121020275), ENTPD3 (121033497), ENTPD1 (121037037).
- P1,P4-Bis(5'-adenosyl)tetraphosphate => ATP. P1,P4-Bis(5'-adenosyl)tetraphosphate + H2O <=> ATP + AMP (R00184, EC 3.6.1.17). Catalysed by bis(5'-nucleosidyl)-tetraphosphatase: NUDT2 (121034586).
- ATP => ADP. ATP + H2O <=> ADP + Orthophosphate (R00086, EC 3.6.1.15, 3.6.1.5, 3.6.1.-). Catalysed by adenosinetriphosphatase: ENTPD2 (121020270); apyrase: ENTPD8, ENTPD3, ENTPD1; nucleoside-triphosphatase: NTPCR (121023236).
- ATP => AMP. ATP + H2O <=> AMP + Diphosphate (R00087, EC 3.6.1.9). Catalysed by ectonucleotide pyrophosphatase/phosphodiesterase family member 1/3: ENPP1 (121013461), ENPP3 (121013462).
- ATP => 3',5'-Cyclic AMP. ATP <=> 3',5'-Cyclic AMP + Diphosphate (R00089, EC 4.6.1.1). Catalysed by adenylate cyclase 1: ADCY1 (121016977); adenylate cyclase 2: ADCY2 (121042416); adenylate cyclase 3: ADCY3 (121044199); adenylate cyclase 4: ADCY4 (121031569); adenylate cyclase 5: ADCY5 (121036524); adenylate cyclase 6: ADCY6 (121038647); adenylate cyclase 7: ADCY7 (121045271); adenylate cyclase 8: ADCY8 (121042990); adenylate cyclase 9: ADCY9 (121019600); adenylate cyclase 10: ADCY10 (121015072), 121029418.
- 3',5'-Cyclic AMP => AMP. 3',5'-Cyclic AMP + H2O <=> AMP (R00191, EC 3.1.4.17, 3.1.4.53). Catalysed by cAMP-specific phosphodiesterase 4: PDE4C (121011007), PDE4A (121013975), PDE4D (121015563), PDE4B (121027265); cGMP-inhibited 3',5'-cyclic phosphodiesterase B: PDE3B (121018174); dual 3',5'-cyclic-AMP and -GMP phosphodiesterase 11: PDE11A (121030756); calcium/calmodulin-dependent 3',5'-cyclic nucleotide phosphodiesterase: PDE1C (121028517), PDE1A (121030783), PDE1B (121038434); cGMP-dependent 3',5'-cyclic phosphodiesterase: PDE2A (121039237); high affinity cAMP-specific 3',5'-cyclic phosphodiesterase 7: PDE7B (121013420), PDE7A (121038184); high affinity cAMP-specific and IBMX-insensitive 3',5'-cyclic phosphodiesterase 8: PDE8B (121014173), PDE8A (121042335); cGMP-inhibited 3',5'-cyclic phosphodiesterase A: PDE3A (121038849).
- GMP => IMP. IMP + Ammonia + NADP+ <=> GMP + NADPH + H+ (R01134, EC 1.7.1.7). Catalysed by GMP reductase: GMPR (121020613), GMPR2 (121031563).
- Guanine => GMP. GMP + Diphosphate <=> Guanine + 5-Phospho-alpha-D-ribose 1-diphosphate (R01229, EC 2.4.2.8). Catalysed by hypoxanthine phosphoribosyltransferase: HPRT1, 121034992.
- GDP => GMP. GDP + H2O <=> GMP + Orthophosphate (R00328, EC 3.6.1.5, 3.6.1.6). Catalysed by apyrase: ENTPD8, ENTPD3, ENTPD1; ectonucleoside triphosphate diphosphohydrolase 5/6: ENTPD6 (121012582), ENTPD5 (121032035); ectonucleoside triphosphate diphosphohydrolase 4: ENTPD4 (121039856).
- dGTP => dGMP. dGTP + H2O <=> dGMP + Diphosphate (R01855, EC 3.6.1.-). Catalysed by XTP/dITP diphosphohydrolase: ITPA (121012432).
- dGMP <=> Deoxyguanosine. dGMP + H2O <=> Deoxyguanosine + Orthophosphate (R01968, EC 3.1.3.5, 3.1.3.89). Catalysed by 5'-nucleotidase: NT5M, NT5C, NT5C1A, NT5C2, NT5C1B, NT5DC4; 5'-deoxynucleotidase: HDDC2; 5'-nucleotidase: NT5E.
- Deoxyguanosine <=> dGMP. ATP + Deoxyguanosine <=> ADP + dGMP (R01967, EC 2.7.1.113). Catalysed by deoxycitidine/deoxyadenosine/deoxyguanosine kinase: DCK; deoxyguanosine kinase: DGUOK (121019243).
- dGMP <=> dGDP. ATP + dGMP <=> ADP + dGDP (R02090, EC 2.7.4.8). Catalysed by guanylate kinase: GUK1.
- N6-Succino-2-amino-2'-deoxyadenylate => dZMP. N6-Succino-2-amino-2'-deoxyadenylate <=> dZMP + Fumarate (R12851, EC 4.3.2.2). Catalysed by adenylosuccinate lyase: ADSL.
- dZMP => dZDP. dZMP + ATP <=> dZDP + ADP (R12852, EC 2.7.4.8). Catalysed by guanylate kinase: GUK1.
- dZDP => dZTP. dZDP + ATP <=> dZTP + ADP (R12853, EC 2.7.4.6). Catalysed by nucleoside-diphosphate kinase: NME6, NME7, NME3, NME4, 121024112, NME1.
- Deoxyguanosine <=> Guanine. Deoxyguanosine + Orthophosphate <=> Guanine + 2-Deoxy-D-ribose 1-phosphate (R01969, EC 2.4.2.1). Catalysed by purine-nucleoside phosphorylase: PNP.
- GTP => GDP. GTP + H2O <=> GDP + Orthophosphate (R00335, EC 3.6.1.5). Catalysed by apyrase: ENTPD8, ENTPD3, ENTPD1.
- GTP => GMP. GTP + H2O <=> GMP + Diphosphate (R00426, EC 3.6.1.9). Catalysed by ectonucleotide pyrophosphatase/phosphodiesterase family member 1/3: ENPP1, ENPP3.
- Guanosine 3'-diphosphate 5'-triphosphate <=> Guanosine 3',5'-bis(diphosphate). Guanosine 3'-diphosphate 5'-triphosphate + H2O <=> Guanosine 3',5'-bis(diphosphate) + Orthophosphate (R03409, EC 3.6.1.11). Catalysed by exopolyphosphatase: PRUNE1 (121021071).
- Guanosine 3',5'-bis(diphosphate) <=> GDP. Guanosine 3',5'-bis(diphosphate) + H2O <=> GDP + Diphosphate (R00336, EC 3.1.7.2). Catalysed by guanosine-3',5'-bis(diphosphate) 3'-pyrophosphohydrolase: HDDC3 (121042366).
- GTP => 3',5'-Cyclic GMP. GTP <=> 3',5'-Cyclic GMP + Diphosphate (R00434, EC 4.6.1.1, 4.6.1.2). Catalysed by adenylate cyclase 1: ADCY1; adenylate cyclase 2: ADCY2; adenylate cyclase 3: ADCY3; adenylate cyclase 4: ADCY4; adenylate cyclase 5: ADCY5; adenylate cyclase 6: ADCY6; adenylate cyclase 7: ADCY7; adenylate cyclase 8: ADCY8; adenylate cyclase 9: ADCY9; adenylate cyclase 10: ADCY10, 121029418; guanylate cyclase soluble subunit alpha: GUCY1A1 (121028162), GUCY1A2 (121035306); guanylate cyclase soluble subunit beta: 121012924, GUCY1B1 (121028143); heat-stable enterotoxin receptor: GUCY2C (121038884); guanylate cyclase 2D/E: GUCY2D (121015964), 121039318; guanylate cyclase 2F: GUCY2F (121025699); atrial natriuretic peptide receptor 1: NPR1 (121015696); atrial natriuretic peptide receptor 2: NPR2 (121034652); guanylate cyclase 2G: 121037478.
- 3',5'-Cyclic GMP => GMP. 3',5'-Cyclic GMP + H2O <=> GMP (R01234, EC 3.1.4.17, 3.1.4.35). Catalysed by rod cGMP-specific 3',5'-cyclic phosphodiesterase subunit alpha: PDE6A (121044934); cGMP-inhibited 3',5'-cyclic phosphodiesterase B: PDE3B; dual 3',5'-cyclic-AMP and -GMP phosphodiesterase 11: PDE11A; calcium/calmodulin-dependent 3',5'-cyclic nucleotide phosphodiesterase: PDE1C, PDE1A, PDE1B; rod cGMP-specific 3',5'-cyclic phosphodiesterase subunit beta: PDE6B (121039752); cone cGMP-specific 3',5'-cyclic phosphodiesterase subunit alpha': PDE6C (121037011); retinal rod rhodopsin-sensitive cGMP 3',5'-cyclic phosphodiesterase subunit gamma: PDE6G (121018065); retinal cone rhodopsin-sensitive cGMP 3',5'-cyclic phosphodiesterase subunit gamma: PDE6H (121038882); high affinity cGMP-specific 3',5'-cyclic phosphodiesterase 9: PDE9A (121035899); cGMP-specific 3',5'-cyclic phosphodiesterase: PDE5A (121030433); cGMP-dependent 3',5'-cyclic phosphodiesterase: PDE2A; cGMP-inhibited 3',5'-cyclic phosphodiesterase A: PDE3A.
- GTP => P1,P4-Bis(5'-guanosyl) tetraphosphate. P1,P4-Bis(5'-guanosyl) tetraphosphate + H2O <=> GTP + GMP (R01232, EC 3.6.1.17). Catalysed by bis(5'-nucleosidyl)-tetraphosphatase: NUDT2.
- P1,P3-Bis(5'-adenosyl) triphosphate => ADP. P1,P3-Bis(5'-adenosyl) triphosphate + H2O <=> ADP + AMP (R00187, EC 3.6.1.29). Catalysed by bis(5'-adenosyl)-triphosphatase: FHIT (121016785); ectonucleotide pyrophosphatase/phosphodiesterase family member 4: ENPP4 (121029535).
- ITP => IDP. ITP + H2O <=> IDP + Orthophosphate (R00719, EC 3.6.1.5). Catalysed by apyrase: ENTPD8, ENTPD3, ENTPD1.
- IDP <=> ITP. ATP + IDP <=> ADP + ITP (R00722, EC 2.7.4.6). Catalysed by nucleoside-diphosphate kinase: NME6, NME7, NME3, NME4, 121024112, NME1; adenylate/nucleoside-diphosphate kinase: AK9.
- ITP => IMP. ITP + H2O <=> IMP + Diphosphate (R00720, EC 3.6.1.66). Catalysed by XTP/dITP diphosphohydrolase: ITPA.
- IDP => IMP. IDP + H2O <=> IMP + Orthophosphate (R00961, EC 3.6.1.5, 3.6.1.6, 3.6.1.64). Catalysed by apyrase: ENTPD8, ENTPD3, ENTPD1; ectonucleoside triphosphate diphosphohydrolase 5/6: ENTPD6, ENTPD5; ectonucleoside triphosphate diphosphohydrolase 4: ENTPD4; U8 snoRNA-decapping enzyme: NUDT16 (121033669).
- ADP-ribose => D-Ribose 5-phosphate. ADP-ribose + H2O <=> AMP + D-Ribose 5-phosphate (R01054, EC 3.6.1.13, 3.6.1.53). Catalysed by manganese-dependent ADP-ribose/CDP-alcohol diphosphatase: ADPRM (121015893); ADP-ribose diphosphatase / 8-oxo-dGDP phosphatase / ADP-D-ribose pyrophosphorylase: NUDT5 (121014817); ADP-ribose diphosphatase: NUDT9 (121032881).
- alpha-D-Ribose 1-phosphate <=> D-Ribose 5-phosphate (R01057, EC 5.4.2.2, 5.4.2.7). Catalysed by phosphoglucomutase: PGM1 (121027248); phosphoglucomutase / phosphopentomutase: PGM2 (121037036).
- P1,P4-Bis(5'-xanthosyl) tetraphosphate => XTP. P1,P4-Bis(5'-xanthosyl) tetraphosphate + H2O <=> XTP + Xanthosine 5'-phosphate (R02805, EC 3.6.1.17). Catalysed by bis(5'-nucleosidyl)-tetraphosphatase: NUDT2.
- XTP => Xanthosine 5'-phosphate. XTP + H2O <=> Xanthosine 5'-phosphate + Diphosphate (R02720, EC 3.6.1.66). Catalysed by XTP/dITP diphosphohydrolase: ITPA.
- dIDP <=> dITP. ATP + dIDP <=> ADP + dITP (R03530, EC 2.7.4.6). Catalysed by nucleoside-diphosphate kinase: NME6, NME7, NME3, NME4, 121024112, NME1; adenylate/nucleoside-diphosphate kinase: AK9.
- dITP => 2'-Deoxyinosine 5'-phosphate. dITP + H2O <=> 2'-Deoxyinosine 5'-phosphate + Diphosphate (R03531, EC 3.6.1.66). Catalysed by XTP/dITP diphosphohydrolase: ITPA.
- dIDP => 2'-Deoxyinosine 5'-phosphate. dIDP + H2O <=> 2'-Deoxyinosine 5'-phosphate + Orthophosphate (R10235, EC 3.6.1.64). Catalysed by U8 snoRNA-decapping enzyme: NUDT16.
- Sulfate => Adenylyl sulfate. ATP + Sulfate <=> Diphosphate + Adenylyl sulfate (R00529, EC 2.7.7.4). Catalysed by 3'-phosphoadenosine 5'-phosphosulfate synthase: PAPSS2 (121016564), PAPSS1 (121031506).
- Adenylyl sulfate => 3'-Phosphoadenylyl sulfate. ATP + Adenylyl sulfate <=> ADP + 3'-Phosphoadenylyl sulfate (R00509, EC 2.7.1.25). Catalysed by 3'-phosphoadenosine 5'-phosphosulfate synthase: PAPSS2, PAPSS1.

Compounds on the reference map, across all species:
ATP; ADP; CO2; Ammonia; AMP; GDP; Glycine; DNA; GTP; RNA; Glyoxylate; 3'-Phosphoadenylyl sulfate; Adenosine 3',5'-bisphosphate; Sulfate; L-Glutamine; ITP; Urea; IDP; D-Ribose 5-phosphate; 5-Phospho-alpha-D-ribose 1-diphosphate; IMP; dATP; GMP; Adenine; Carbamoyl phosphate; dADP; Oxalate; Adenosine; Adenylyl sulfate; Guanine; Hypoxanthine; dGTP; HCO3-; Inosine; ADP-ribose; Deoxyguanosine; dAMP; dGDP; dGMP; Urate; Xanthine; Guanosine; Allantoate; Deoxyadenosine; 3',5'-Cyclic AMP; (S)-Ureidoglycolate; alpha-D-Ribose 1-phosphate; Xanthosine 5'-phosphate; XTP; Oxalureate; 3',5'-Cyclic GMP; Guanosine 3',5'-bis(diphosphate); P1,P4-Bis(5'-adenosyl)tetraphosphate; P1,P4-Bis(5'-guanosyl) tetraphosphate; dIDP; dITP; 3'-AMP; Oxamate; Xanthosine; (S)-Ureidoglycine; (R)(-)-Allantoin; (S)-Allantoin; 2',3'-Cyclic AMP; N-Formiminoglycine; 5-Phosphoribosylamine; Aminoimidazole ribotide; Adenosine tetraphosphate; Inosine 5'-tetraphosphate; N6-(1,2-Dicarboxyethyl)-AMP; 5'-Phosphoribosylglycinamide; 5-Amino-4-imidazolecarboxyamide; 5'-Phosphoribosyl-N-formylglycinamide; P1,P4-Bis(5'-xanthosyl) tetraphosphate; Guanosine 3'-diphosphate 5'-triphosphate; 2-(Formamido)-N1-(5'-phosphoribosyl)acetamidine; 1-(5'-Phosphoribosyl)-5-amino-4-imidazolecarboxamide; 1-(5'-Phosphoribosyl)-5-formamido-4-imidazolecarboxamide; 1-(5-Phospho-D-ribosyl)-5-amino-4-imidazolecarboxylate; 1-(5'-Phosphoribosyl)-5-amino-4-(N-succinocarboxamide)-imidazole; 5-Aminoimidazole; Deoxyinosine; Urate-3-ribonucleoside; 5-Ureido-4-imidazole carboxylate; 5-Amino-4-imidazole carboxylate; Acetyl adenylate; Guanosine 3'-phosphate; 2',3'-Cyclic GMP; Imidazolone; 2'-Deoxyinosine 5'-phosphate; P1,P3-Bis(5'-adenosyl) triphosphate; 5'-Benzoylphosphoadenosine; 5'-Butyrylphosphoinosine; 5-Hydroxyisourate; 5-Hydroxy-2-oxo-4-ureido-2,5-dihydro-1H-imidazole-5-carboxylate; 5-Carboxyamino-1-(5-phospho-D-ribosyl)imidazole; N6-Succino-2-amino-2'-deoxyadenylate; dZMP; dZDP; dZTP; 8-Hydroxyadenine; 2,8-Dihydroxyadenine

The pathway described above: Purine metabolism - Herpailurus yagouaroundi (jaguarundi)
KEGG pathway pyu00230
Class: Metabolism > Nucleotide metabolism

Modules complete in this genome:
- De novo purine biosynthesis, PRPP + glutamine => IMP (M00048)
- Adenine ribonucleotide biosynthesis, IMP => ADP,ATP (M00049)
- Guanine ribonucleotide biosynthesis, IMP => GDP,GTP (M00050)
- Deoxyribonucleotide biosynthesis, ADP/GDP/CDP/UDP => dATP/dGTP/dCTP/dUTP (M00053)
- PRPP biosynthesis, ribose-5P => PRPP (M00005)
- Guanine ribonucleotide degradation, GMP => Urate (M00959)
- Adenine ribonucleotide degradation, AMP => Urate (M00958)

Related pathways:
- Pentose phosphate pathway; Arginine biosynthesis; Alanine, aspartate and glutamate metabolism; Glycine, serine and threonine metabolism; Histidine metabolism; Glyoxylate and dicarboxylate metabolism; Thiamine metabolism; Riboflavin metabolism; Folate biosynthesis
